A KEGG organism pathway
Organism: Lepisosteus oculatus (spotted gar) (Eukaryotes > Animals > Fishes > other Actinopterygii)
The steps and any description are KEGG's general ones. This genome's genes are matched to them by orthology.

## Reaction sequence 1 (genes listed for only part of it)
(1) 5-Phospho-alpha-D-ribose 1-diphosphate + L-Glutamine => 5-Phosphoribosylamine. 5-Phosphoribosylamine + Diphosphate + L-Glutamate <=> L-Glutamine + 5-Phospho-alpha-D-ribose 1-diphosphate + H2O (R01072, EC 2.4.2.14). Catalysed by amidophosphoribosyltransferase: ppat (102685313).
(2) 5-Phosphoribosylamine => 5'-Phosphoribosylglycinamide. ATP + 5-Phosphoribosylamine + Glycine <=> ADP + Orthophosphate + 5'-Phosphoribosylglycinamide (R04144, EC 6.3.4.13). Catalysed by phosphoribosylamine--glycine ligase / phosphoribosylglycinamide formyltransferase / phosphoribosylformylglycinamidine cyclo-ligase: gart (102689420).
(3) 5'-Phosphoribosylglycinamide => 5'-Phosphoribosyl-N-formylglycinamide. 10-Formyltetrahydrofolate + 5'-Phosphoribosylglycinamide <=> Tetrahydrofolate + 5'-Phosphoribosyl-N-formylglycinamide (R04325, EC 2.1.2.2). Catalysed by phosphoribosylamine--glycine ligase / phosphoribosylglycinamide formyltransferase / phosphoribosylformylglycinamidine cyclo-ligase: gart.
(4) 5'-Phosphoribosyl-N-formylglycinamide => 2-(Formamido)-N1-(5'-phosphoribosyl)acetamidine. ATP + 5'-Phosphoribosyl-N-formylglycinamide + L-Glutamine + H2O <=> ADP + Orthophosphate + 2-(Formamido)-N1-(5'-phosphoribosyl)acetamidine + L-Glutamate (R04463, EC 6.3.5.3). Catalysed by phosphoribosylformylglycinamidine synthase: pfas (102684660).
(5) 2-(Formamido)-N1-(5'-phosphoribosyl)acetamidine => Aminoimidazole ribotide. ATP + 2-(Formamido)-N1-(5'-phosphoribosyl)acetamidine <=> ADP + Orthophosphate + Aminoimidazole ribotide (R04208, EC 6.3.3.1). Catalysed by phosphoribosylamine--glycine ligase / phosphoribosylglycinamide formyltransferase / phosphoribosylformylglycinamidine cyclo-ligase: gart.
(6) Aminoimidazole ribotide => 5-Carboxyamino-1-(5-phospho-D-ribosyl)imidazole. Reaction R07404. No gene is listed for this step.
(7) 5-Carboxyamino-1-(5-phospho-D-ribosyl)imidazole <=> 1-(5-Phospho-D-ribosyl)-5-amino-4-imidazolecarboxylate. Reaction R07405. No gene is listed for this step.
  Alternative to steps 6-7: Aminoimidazole ribotide <=> 1-(5-Phospho-D-ribosyl)-5-amino-4-imidazolecarboxylate. 1-(5-Phospho-D-ribosyl)-5-amino-4-imidazolecarboxylate <=> Aminoimidazole ribotide + CO2 (R04209, EC 4.1.1.21). Catalysed by phosphoribosylaminoimidazole carboxylase / phosphoribosylaminoimidazole-succinocarboxamide synthase: paics (102695780), 107077190.
(8) 1-(5-Phospho-D-ribosyl)-5-amino-4-imidazolecarboxylate <=> 1-(5'-Phosphoribosyl)-5-amino-4-(N-succinocarboxamide)-imidazole. ATP + 1-(5-Phospho-D-ribosyl)-5-amino-4-imidazolecarboxylate + L-Aspartate <=> ADP + Orthophosphate + 1-(5'-Phosphoribosyl)-5-amino-4-(N-succinocarboxamide)-imidazole (R04591, EC 6.3.2.6). Catalysed by phosphoribosylaminoimidazole carboxylase / phosphoribosylaminoimidazole-succinocarboxamide synthase: paics, 107077190.
(9) 1-(5'-Phosphoribosyl)-5-amino-4-(N-succinocarboxamide)-imidazole <=> 1-(5'-Phosphoribosyl)-5-amino-4-imidazolecarboxamide. 1-(5'-Phosphoribosyl)-5-amino-4-(N-succinocarboxamide)-imidazole <=> Fumarate + 1-(5'-Phosphoribosyl)-5-amino-4-imidazolecarboxamide (R04559, EC 4.3.2.2). Catalysed by adenylosuccinate lyase: adsl (102692965).
(10) 1-(5'-Phosphoribosyl)-5-amino-4-imidazolecarboxamide => 1-(5'-Phosphoribosyl)-5-formamido-4-imidazolecarboxamide. 10-Formyltetrahydrofolate + 1-(5'-Phosphoribosyl)-5-amino-4-imidazolecarboxamide <=> Tetrahydrofolate + 1-(5'-Phosphoribosyl)-5-formamido-4-imidazolecarboxamide (R04560, EC 2.1.2.3). Catalysed by phosphoribosylaminoimidazolecarboxamide formyltransferase / IMP cyclohydrolase: atic (102686022).
(11) 1-(5'-Phosphoribosyl)-5-formamido-4-imidazolecarboxamide <=> IMP. IMP + H2O <=> 1-(5'-Phosphoribosyl)-5-formamido-4-imidazolecarboxamide (R01127, EC 3.5.4.10). Catalysed by phosphoribosylaminoimidazolecarboxamide formyltransferase / IMP cyclohydrolase: atic.

## Reaction sequence 2
(1) AMP => IMP. AMP + H2O <=> IMP + Ammonia (R00181, EC 3.5.4.6). Catalysed by AMP deaminase: ampd1 (102687414), ampd2b (102690792), ampd3 (102692316).
(2) IMP => Inosine. IMP + H2O <=> Inosine + Orthophosphate (R01126, EC 3.1.3.5). Catalysed by 5'-nucleotidase: nt5c2b (102683722), nt5c1ba (102685429), nt5c1a (102687080), nt5m (102691152), 102691251, 102692060, nt5c2l1 (102698461); 5'-nucleotidase: nt5e (102687264).
(3) From the substrate of step 1: AMP => Adenosine. AMP + H2O <=> Adenosine + Orthophosphate (R00183, EC 3.1.3.5). Catalysed by 5'-nucleotidase: nt5c2b, nt5c1ba, nt5c1a, nt5m, 102691251, 102692060, nt5c2l1; 5'-nucleotidase: nt5e.
(4) Adenosine => Inosine. Adenosine + H2O <=> Inosine + Ammonia (R01560, EC 3.5.4.4). Catalysed by adenosine deaminase: ada (102689495); purine-nucleoside/S-methyl-5'-thioadenosine phosphorylase / adenosine deaminase: lacc1 (102696282); adenosine deaminase CECR1: ada2 (102682174).
(5) Inosine <=> Hypoxanthine. Inosine + Orthophosphate <=> Hypoxanthine + alpha-D-Ribose 1-phosphate (R01863, EC 2.4.2.1). Catalysed by purine-nucleoside phosphorylase: pnp4b (102682246), pnp6 (102682268), 102685490, pnp4a (102690233); purine-nucleoside/S-methyl-5'-thioadenosine phosphorylase / adenosine deaminase: lacc1.
(6) Hypoxanthine => Xanthine. Hypoxanthine + NAD+ + H2O <=> Xanthine + NADH + H+ (R01768, EC 1.17.1.4). Catalysed by xanthine dehydrogenase/oxidase: xdh (102695048). Alternatively: Hypoxanthine + Oxygen + H2O <=> Xanthine + Hydrogen peroxide (R01769, EC 1.17.3.2). Catalysed by xanthine dehydrogenase/oxidase: xdh.
(7) Xanthine => Urate. Xanthine + NAD+ + H2O <=> Urate + NADH + H+ (R02103, EC 1.17.1.4). Catalysed by xanthine dehydrogenase/oxidase: xdh. Alternatively: Xanthine + H2O + Oxygen <=> Urate + Hydrogen peroxide (R02107, EC 1.17.3.2). Catalysed by xanthine dehydrogenase/oxidase: xdh.

## Reaction sequence 3
(1) Xanthine => Urate. Reaction R02103 (xdh), as in step 7 of reaction sequence 2. Alternatively: Reaction R02107 (xdh), as in step 7 of reaction sequence 2.
(2) Urate => 5-Hydroxyisourate. Urate + Oxygen + H2O <=> 5-Hydroxyisourate + Hydrogen peroxide (R02106, EC 1.7.3.3). Catalysed by urate oxidase: uox (102689735).
(3) 5-Hydroxyisourate => 5-Hydroxy-2-oxo-4-ureido-2,5-dihydro-1H-imidazole-5-carboxylate. 5-Hydroxyisourate + H2O <=> 5-Hydroxy-2-oxo-4-ureido-2,5-dihydro-1H-imidazole-5-carboxylate (R06601, EC 3.5.2.17). Catalysed by 5-hydroxyisourate hydrolase: 102689701.
(4) 5-Hydroxy-2-oxo-4-ureido-2,5-dihydro-1H-imidazole-5-carboxylate => (S)-Allantoin. 5-Hydroxy-2-oxo-4-ureido-2,5-dihydro-1H-imidazole-5-carboxylate <=> (S)-Allantoin + CO2 (R06604, EC 4.1.1.97). Catalysed by 2-oxo-4-hydroxy-4-carboxy-5-ureidoimidazoline decarboxylase: urad (102685235).
(5) (S)-Allantoin <=> Allantoate. (S)-Allantoin + H2O <=> Allantoate (R02425, EC 3.5.2.5). Catalysed by allantoinase: 102690023.
(6) Allantoate <=> Urea. Allantoate + H2O <=> (S)-Ureidoglycolate + Urea (R02422, EC 3.5.3.4). Catalysed by allantoicase: allc (102690856).

## Reaction sequence 4
(1) IMP => N6-(1,2-Dicarboxyethyl)-AMP. GTP + IMP + L-Aspartate <=> GDP + Orthophosphate + N6-(1,2-Dicarboxyethyl)-AMP (R01135, EC 6.3.4.4). Catalysed by adenylosuccinate synthase: adss2l (102684038), adss1 (102690603), 102690633, adss2 (102697404).
(2) N6-(1,2-Dicarboxyethyl)-AMP => AMP. N6-(1,2-Dicarboxyethyl)-AMP <=> Fumarate + AMP (R01083, EC 4.3.2.2). Catalysed by adenylosuccinate lyase: adsl.
(3) AMP <=> ADP. ATP + AMP <=> 2 ADP (R00127, EC 2.7.4.3). Catalysed by adenylate kinase: ak7b (102685192), ak8 (102693456), 102694050, ak2 (102694744), ak4 (102694822), ak5 (102697628); adenylate kinase: ak6 (102696946); adenylate/nucleoside-diphosphate kinase: ak9 (102695246). Alternatively: Nucleoside triphosphate + AMP <=> NDP + ADP (R00333, EC 2.7.4.10). Catalysed by nucleoside-triphosphate--adenylate kinase: ak3 (102692594).
(4) ADP <=> ATP. ATP + NDP <=> ADP + Nucleoside triphosphate (R00331, EC 2.7.4.6). Catalysed by nucleoside-diphosphate kinase: nme4 (102682188), nme3 (102692966), 102694823, nme7 (102696534), nme6 (102698320); adenylate/nucleoside-diphosphate kinase: ak9.

## Reaction sequence 5
(1) IMP => Xanthosine 5'-phosphate. IMP + NAD+ + H2O <=> Xanthosine 5'-phosphate + NADH + H+ (R01130, EC 1.1.1.205). Catalysed by IMP dehydrogenase: impdh2 (102684326), impdh1a (102690338).
(2) Xanthosine 5'-phosphate => GMP. ATP + Xanthosine 5'-phosphate + Ammonia <=> AMP + Diphosphate + GMP (R01230, EC 6.3.5.2). Catalysed by GMP synthase (glutamine-hydrolysing): gmps (102693036). Alternatively: ATP + Xanthosine 5'-phosphate + L-Glutamine + H2O <=> AMP + Diphosphate + GMP + L-Glutamate (R01231, EC 6.3.5.2). Catalysed by GMP synthase (glutamine-hydrolysing): gmps.
(3) GMP <=> GDP. ATP + GMP <=> ADP + GDP (R00332, EC 2.7.4.8). Catalysed by guanylate kinase: guk1a (102692623).
(4) GDP <=> GTP. ATP + GDP <=> ADP + GTP (R00330, EC 2.7.4.6). Catalysed by nucleoside-diphosphate kinase: nme4, nme3, 102694823, nme7, nme6; adenylate/nucleoside-diphosphate kinase: ak9.

## Reaction sequence 6
(1) GMP => Guanosine. GMP + H2O <=> Guanosine + Orthophosphate (R01227, EC 3.1.3.5). Catalysed by 5'-nucleotidase: nt5c2b, nt5c1ba, nt5c1a, nt5m, 102691251, 102692060, nt5c2l1; 5'-nucleotidase: nt5e.
(2) Guanosine <=> Guanine. Guanosine + Orthophosphate <=> Guanine + alpha-D-Ribose 1-phosphate (R02147, EC 2.4.2.1). Catalysed by purine-nucleoside phosphorylase: pnp4b, pnp6, 102685490, pnp4a; purine-nucleoside/S-methyl-5'-thioadenosine phosphorylase / adenosine deaminase: lacc1.
(3) Guanine => Xanthine. Guanine + H2O <=> Xanthine + Ammonia (R01676, EC 3.5.4.3). Catalysed by guanine deaminase: gda (102688348).
(4) Xanthine => Urate. Reaction R02103 (xdh), as in step 7 of reaction sequence 2. Alternatively: Reaction R02107 (xdh), as in step 7 of reaction sequence 2.

## Reaction sequence 7
(1) ADP => dADP. dADP + Thioredoxin disulfide + H2O <=> Thioredoxin + ADP (R02017, EC 1.17.4.1). Catalysed by ribonucleoside-diphosphate reductase subunit M1: rrm1 (102699070); ribonucleoside-diphosphate reductase subunit M2: 102686879, rrm2 (102688895), rrm2b (102695604).
(2) dADP <=> dATP. ATP + dADP <=> ADP + dATP (R01137, EC 2.7.4.6). Catalysed by nucleoside-diphosphate kinase: nme4, nme3, 102694823, nme7, nme6; adenylate/nucleoside-diphosphate kinase: ak9.
(3) New starting compound: GDP => dGDP. dGDP + Thioredoxin disulfide + H2O <=> GDP + Thioredoxin (R02019, EC 1.17.4.1). Catalysed by ribonucleoside-diphosphate reductase subunit M1: rrm1; ribonucleoside-diphosphate reductase subunit M2: 102686879, rrm2, rrm2b.
(4) dGDP <=> dGTP. ATP + dGDP <=> ADP + dGTP (R01857, EC 2.7.4.6). Catalysed by nucleoside-diphosphate kinase: nme4, nme3, 102694823, nme7, nme6; adenylate/nucleoside-diphosphate kinase: ak9.
(5) New starting compound: CDP => dCDP. dCDP + Thioredoxin disulfide + H2O <=> Thioredoxin + CDP (R02024, EC 1.17.4.1). Catalysed by ribonucleoside-diphosphate reductase subunit M1: rrm1; ribonucleoside-diphosphate reductase subunit M2: 102686879, rrm2, rrm2b.
(6) dCDP => dCTP. ATP + dCDP <=> ADP + dCTP (R02326, EC 2.7.4.6). Catalysed by nucleoside-diphosphate kinase: nme4, nme3, 102694823, nme7, nme6; adenylate/nucleoside-diphosphate kinase: ak9.
(7) New starting compound: UDP => dUDP. dUDP + Thioredoxin disulfide + H2O <=> Thioredoxin + UDP (R02018, EC 1.17.4.1). Catalysed by ribonucleoside-diphosphate reductase subunit M1: rrm1; ribonucleoside-diphosphate reductase subunit M2: 102686879, rrm2, rrm2b.
(8) dUDP => dUTP. ATP + dUDP <=> ADP + dUTP (R02331, EC 2.7.4.6). Catalysed by nucleoside-diphosphate kinase: nme4, nme3, 102694823, nme7, nme6; adenylate/nucleoside-diphosphate kinase: ak9.

## Further reactions
  D-Ribose 5-phosphate => 5-Phospho-alpha-D-ribose 1-diphosphate. ATP + D-Ribose 5-phosphate <=> AMP + 5-Phospho-alpha-D-ribose 1-diphosphate (R01049, EC 2.7.6.1). Catalysed by ribose-phosphate pyrophosphokinase: prps1b (102685740), prps2 (102699164).
  1-(5'-Phosphoribosyl)-5-amino-4-imidazolecarboxamide <=> 5-Amino-4-imidazolecarboxyamide. 1-(5'-Phosphoribosyl)-5-amino-4-imidazolecarboxamide + Diphosphate <=> 5-Amino-4-imidazolecarboxyamide + 5-Phospho-alpha-D-ribose 1-diphosphate (R04378, EC 2.4.2.7). Catalysed by adenine phosphoribosyltransferase: aprt (102693655).
  Hypoxanthine => IMP. IMP + Diphosphate <=> Hypoxanthine + 5-Phospho-alpha-D-ribose 1-diphosphate (R01132, EC 2.4.2.8). Catalysed by hypoxanthine phosphoribosyltransferase: 102696292, hprt1 (102696574).
  Adenine <=> Deoxyadenosine. Deoxyadenosine + Orthophosphate <=> Adenine + 2-Deoxy-D-ribose 1-phosphate (R02557, EC 2.4.2.1). Catalysed by purine-nucleoside phosphorylase: pnp4b, pnp6, 102685490, pnp4a.
  Deoxyadenosine => dAMP. ATP + Deoxyadenosine <=> ADP + dAMP (R02089, EC 2.7.1.76). Catalysed by deoxycitidine/deoxyadenosine/deoxyguanosine kinase: dck (102684585), 102692279.
  dAMP <=> dADP. ATP + dAMP <=> ADP + dADP (R01547, EC 2.7.4.3). Catalysed by adenylate kinase: ak7b, ak8, 102694050, ak2, ak4, ak5; adenylate kinase: ak6; adenylate/nucleoside-diphosphate kinase: ak9.
  dAMP <=> Deoxyadenosine. dAMP + H2O <=> Deoxyadenosine + Orthophosphate (R02088, EC 3.1.3.5, 3.1.3.89). Catalysed by 5'-nucleotidase: nt5c2b, nt5c1ba, nt5c1a, nt5m, 102691251, 102692060, nt5c2l1; 5'-deoxynucleotidase: hddc2 (102684383); 5'-nucleotidase: nt5e.
  Deoxyadenosine => Deoxyinosine. Deoxyadenosine + H2O <=> Deoxyinosine + Ammonia (R02556, EC 3.5.4.4). Catalysed by adenosine deaminase: ada; adenosine deaminase CECR1: ada2.
  Deoxyinosine <=> Hypoxanthine. Deoxyinosine + Orthophosphate <=> Hypoxanthine + 2-Deoxy-D-ribose 1-phosphate (R02748, EC 2.4.2.1). Catalysed by purine-nucleoside phosphorylase: pnp4b, pnp6, 102685490, pnp4a.
  Adenine => 8-Hydroxyadenine. Adenine + NAD+ + H2O <=> 8-Hydroxyadenine + NADH + H+ (R12987, EC 1.17.1.4). Catalysed by xanthine dehydrogenase/oxidase: xdh.
  8-Hydroxyadenine => 2,8-Dihydroxyadenine. 8-Hydroxyadenine + NAD+ + H2O <=> 2,8-Dihydroxyadenine + NADH + H+ (R12988, EC 1.17.1.4). Catalysed by xanthine dehydrogenase/oxidase: xdh.
  8-Hydroxyadenine => 2,8-Dihydroxyadenine. 8-Hydroxyadenine + H2O + Oxygen <=> 2,8-Dihydroxyadenine + Hydrogen peroxide (R12990, EC 1.17.3.2). Catalysed by xanthine dehydrogenase/oxidase: xdh.
  Adenine => 8-Hydroxyadenine. Adenine + H2O + Oxygen <=> 8-Hydroxyadenine + Hydrogen peroxide (R12989, EC 1.17.3.2). Catalysed by xanthine dehydrogenase/oxidase: xdh.
  AMP <=> Adenine. AMP + Diphosphate <=> Adenine + 5-Phospho-alpha-D-ribose 1-diphosphate (R00190, EC 2.4.2.7). Catalysed by adenine phosphoribosyltransferase: aprt.
  Adenosine <=> AMP. ATP + Adenosine <=> ADP + AMP (R00185, EC 2.7.1.20). Catalysed by adenosine kinase: adk (102691932), 107077301.
  Adenosine <=> Adenine. Adenosine + Orthophosphate <=> Adenine + alpha-D-Ribose 1-phosphate (R01561, EC 2.4.2.1). Catalysed by purine-nucleoside phosphorylase: pnp4b, pnp6, 102685490, pnp4a; purine-nucleoside/S-methyl-5'-thioadenosine phosphorylase / adenosine deaminase: lacc1.
  Xanthine => Xanthosine 5'-phosphate. Xanthosine 5'-phosphate + Diphosphate <=> Xanthine + 5-Phospho-alpha-D-ribose 1-diphosphate (R02142, EC 2.4.2.8). Catalysed by hypoxanthine phosphoribosyltransferase: 102696292, hprt1.
  Xanthosine 5'-phosphate => Xanthosine. Xanthosine 5'-phosphate + H2O <=> Xanthosine + Orthophosphate (R02719, EC 3.1.3.5). Catalysed by 5'-nucleotidase: nt5c2b, nt5c1ba, nt5c1a, nt5m, 102691251, 102692060, nt5c2l1; 5'-nucleotidase: nt5e.
  Xanthosine <=> Xanthine. Xanthosine + Orthophosphate <=> Xanthine + alpha-D-Ribose 1-phosphate (R02297, EC 2.4.2.1). Catalysed by purine-nucleoside phosphorylase: pnp4b, pnp6, 102685490, pnp4a.
  ADP => AMP. ADP + H2O <=> AMP + Orthophosphate (R00122, EC 3.6.1.5). Catalysed by apyrase: entpd8 (102687593), entpd1 (102688572), entpd3 (102693306).
  P1,P4-Bis(5'-adenosyl)tetraphosphate => ATP. P1,P4-Bis(5'-adenosyl)tetraphosphate + H2O <=> ATP + AMP (R00184, EC 3.6.1.17). Catalysed by bis(5'-nucleosidyl)-tetraphosphatase: nudt2 (102683637).
  ATP => ADP. ATP + H2O <=> ADP + Orthophosphate (R00086, EC 3.6.1.15, 3.6.1.5, 3.6.1.-). Catalysed by adenosinetriphosphatase: 102688617; apyrase: entpd8, entpd1, entpd3; nucleoside-triphosphatase: ntpcr (102694113).
  ATP => AMP. ATP + H2O <=> AMP + Diphosphate (R00087, EC 3.6.1.9). Catalysed by ectonucleotide pyrophosphatase/phosphodiesterase family member 1/3: 102687779, enpp1 (102690047).
  ATP => 3',5'-Cyclic AMP. ATP <=> 3',5'-Cyclic AMP + Diphosphate (R00089, EC 4.6.1.1). Catalysed by adenylate cyclase 1: adcy1 (102692556); adenylate cyclase 2: adcy2 (102696921); adenylate cyclase 3: adcy3a (102683703); adenylate cyclase 5: adcy5 (102689480); adenylate cyclase 6: adcy6a (102693411); adenylate cyclase 7: adcy7 (102689559); adenylate cyclase 8: adcy8 (102685748), 102694194; adenylate cyclase 9: adcy9a (102695743); adenylate cyclase 10: adcy10 (102694164).
  3',5'-Cyclic AMP => AMP. 3',5'-Cyclic AMP + H2O <=> AMP (R00191, EC 3.1.4.17, 3.1.4.53). Catalysed by cAMP-specific phosphodiesterase 4: pde4ca (102683683), pde4a (102686135), pde4d (102690860), pde4ba (102695212); cGMP-inhibited 3',5'-cyclic phosphodiesterase B: pde3b (102694452); dual 3',5'-cyclic-AMP and -GMP phosphodiesterase 11: pde11a (102684472), pde11al (102698498); calcium/calmodulin-dependent 3',5'-cyclic nucleotide phosphodiesterase: pde1a (102682855), pde1ca (102688519), pde1b (102695581); cGMP-dependent 3',5'-cyclic phosphodiesterase: pde2a (102690256); high affinity cAMP-specific 3',5'-cyclic phosphodiesterase 7: pde7b (102690313), pde7a (102692284); high affinity cAMP-specific and IBMX-insensitive 3',5'-cyclic phosphodiesterase 8: pde8a (102688707), pde8b (102698875); cAMP and cAMP-inhibited cGMP 3',5'-cyclic phosphodiesterase 10: pde10a (102693644); cGMP-inhibited 3',5'-cyclic phosphodiesterase A: pde3a (102687966).
  GMP => IMP. IMP + Ammonia + NADP+ <=> GMP + NADPH + H+ (R01134, EC 1.7.1.7). Catalysed by GMP reductase: gmpr (102687368).
  Guanine => GMP. GMP + Diphosphate <=> Guanine + 5-Phospho-alpha-D-ribose 1-diphosphate (R01229, EC 2.4.2.8). Catalysed by hypoxanthine phosphoribosyltransferase: 102696292, hprt1.
  GDP => GMP. GDP + H2O <=> GMP + Orthophosphate (R00328, EC 3.6.1.5, 3.6.1.6). Catalysed by apyrase: entpd8, entpd1, entpd3; ectonucleoside triphosphate diphosphohydrolase 5/6: entpd6 (102683882), entpd5a (102691606); soluble calcium-activated nucleotidase 1: cant1b (102689065); ectonucleoside triphosphate diphosphohydrolase 4: entpd4 (102691919).
  dGTP => dGMP. dGTP + H2O <=> dGMP + Diphosphate (R01855, EC 3.6.1.-). Catalysed by XTP/dITP diphosphohydrolase: itpa (102699154).
  dGMP <=> Deoxyguanosine. dGMP + H2O <=> Deoxyguanosine + Orthophosphate (R01968, EC 3.1.3.5, 3.1.3.89). Catalysed by 5'-nucleotidase: nt5c2b, nt5c1ba, nt5c1a, nt5m, 102691251, 102692060, nt5c2l1; 5'-deoxynucleotidase: hddc2; 5'-nucleotidase: nt5e.
  Deoxyguanosine <=> dGMP. ATP + Deoxyguanosine <=> ADP + dGMP (R01967, EC 2.7.1.113). Catalysed by deoxycitidine/deoxyadenosine/deoxyguanosine kinase: dck, 102692279; deoxyguanosine kinase: 102688344.
  dGMP <=> dGDP. ATP + dGMP <=> ADP + dGDP (R02090, EC 2.7.4.8). Catalysed by guanylate kinase: guk1a.
  N6-Succino-2-amino-2'-deoxyadenylate => dZMP. N6-Succino-2-amino-2'-deoxyadenylate <=> dZMP + Fumarate (R12851, EC 4.3.2.2). Catalysed by adenylosuccinate lyase: adsl.
  dZMP => dZDP. dZMP + ATP <=> dZDP + ADP (R12852, EC 2.7.4.8). Catalysed by guanylate kinase: guk1a.
  dZDP => dZTP. dZDP + ATP <=> dZTP + ADP (R12853, EC 2.7.4.6). Catalysed by nucleoside-diphosphate kinase: nme4, nme3, 102694823, nme7, nme6.
  Deoxyguanosine <=> Guanine. Deoxyguanosine + Orthophosphate <=> Guanine + 2-Deoxy-D-ribose 1-phosphate (R01969, EC 2.4.2.1). Catalysed by purine-nucleoside phosphorylase: pnp4b, pnp6, 102685490, pnp4a.
  GTP => GDP. GTP + H2O <=> GDP + Orthophosphate (R00335, EC 3.6.1.5). Catalysed by apyrase: entpd8, entpd1, entpd3.
  GTP => GMP. GTP + H2O <=> GMP + Diphosphate (R00426, EC 3.6.1.9). Catalysed by ectonucleotide pyrophosphatase/phosphodiesterase family member 1/3: 102687779, enpp1.
  Guanosine 3'-diphosphate 5'-triphosphate <=> Guanosine 3',5'-bis(diphosphate). Guanosine 3'-diphosphate 5'-triphosphate + H2O <=> Guanosine 3',5'-bis(diphosphate) + Orthophosphate (R03409, EC 3.6.1.11). Catalysed by exopolyphosphatase: prune1 (102684292).
  Guanosine 3',5'-bis(diphosphate) <=> GDP. Guanosine 3',5'-bis(diphosphate) + H2O <=> GDP + Diphosphate (R00336, EC 3.1.7.2). Catalysed by guanosine-3',5'-bis(diphosphate) 3'-pyrophosphohydrolase: hddc3 (102694281).
  GTP => 3',5'-Cyclic GMP. GTP <=> 3',5'-Cyclic GMP + Diphosphate (R00434, EC 4.6.1.1, 4.6.1.2). Catalysed by guanylate cyclase, other: 102684890, 102695074; adenylate cyclase 1: adcy1; adenylate cyclase 2: adcy2; adenylate cyclase 3: adcy3a; adenylate cyclase 5: adcy5; adenylate cyclase 6: adcy6a; adenylate cyclase 7: adcy7; adenylate cyclase 8: adcy8, 102694194; adenylate cyclase 9: adcy9a; adenylate cyclase 10: adcy10; guanylate cyclase soluble subunit alpha: gucy1a2 (102693998), gucy1a1 (102698134); guanylate cyclase soluble subunit beta: gucy1b2 (102685413), 102692298, gucy1b1 (102697937); heat-stable enterotoxin receptor: gucy2cb (102697444); guanylate cyclase 2F: gucy2f (102684193), gucy2d (102689978), gc2 (102693951); atrial natriuretic peptide receptor 1: npr1b (102686384); atrial natriuretic peptide receptor 2: 102685925, 102692626, npr2 (102696239); guanylate cyclase 2G: gucy2g (102689386).
  3',5'-Cyclic GMP => GMP. 3',5'-Cyclic GMP + H2O <=> GMP (R01234, EC 3.1.4.17, 3.1.4.35). Catalysed by rod cGMP-specific 3',5'-cyclic phosphodiesterase subunit alpha: pde6a (102689797); cGMP-inhibited 3',5'-cyclic phosphodiesterase B: pde3b; dual 3',5'-cyclic-AMP and -GMP phosphodiesterase 11: pde11a, pde11al; calcium/calmodulin-dependent 3',5'-cyclic nucleotide phosphodiesterase: pde1a, pde1ca, pde1b; rod cGMP-specific 3',5'-cyclic phosphodiesterase subunit beta: pde6b (102688290); cone cGMP-specific 3',5'-cyclic phosphodiesterase subunit alpha': pde6c (102683654); retinal rod rhodopsin-sensitive cGMP 3',5'-cyclic phosphodiesterase subunit delta: pde6d (102685680); retinal rod rhodopsin-sensitive cGMP 3',5'-cyclic phosphodiesterase subunit gamma: pde6gb (102692424), 102695547; retinal cone rhodopsin-sensitive cGMP 3',5'-cyclic phosphodiesterase subunit gamma: pde6h (102691894); high affinity cGMP-specific 3',5'-cyclic phosphodiesterase 9: 102689069, 102691117, pde9aa (102692776); cGMP-specific 3',5'-cyclic phosphodiesterase: pde5a (102682301); cGMP-dependent 3',5'-cyclic phosphodiesterase: pde2a; cAMP and cAMP-inhibited cGMP 3',5'-cyclic phosphodiesterase 10: pde10a; cGMP-inhibited 3',5'-cyclic phosphodiesterase A: pde3a.
  GTP => P1,P4-Bis(5'-guanosyl) tetraphosphate. P1,P4-Bis(5'-guanosyl) tetraphosphate + H2O <=> GTP + GMP (R01232, EC 3.6.1.17). Catalysed by bis(5'-nucleosidyl)-tetraphosphatase: nudt2.
  P1,P3-Bis(5'-adenosyl) triphosphate => ADP. P1,P3-Bis(5'-adenosyl) triphosphate + H2O <=> ADP + AMP (R00187, EC 3.6.1.29). Catalysed by bis(5'-adenosyl)-triphosphatase: fhit (102688363); ectonucleotide pyrophosphatase/phosphodiesterase family member 4: enpp4 (102697787).
  ITP => IDP. ITP + H2O <=> IDP + Orthophosphate (R00719, EC 3.6.1.5). Catalysed by apyrase: entpd8, entpd1, entpd3.
  IDP <=> ITP. ATP + IDP <=> ADP + ITP (R00722, EC 2.7.4.6). Catalysed by nucleoside-diphosphate kinase: nme4, nme3, 102694823, nme7, nme6; adenylate/nucleoside-diphosphate kinase: ak9.
  ITP => IMP. ITP + H2O <=> IMP + Diphosphate (R00720, EC 3.6.1.66). Catalysed by XTP/dITP diphosphohydrolase: itpa.
  IDP => IMP. IDP + H2O <=> IMP + Orthophosphate (R00961, EC 3.6.1.5, 3.6.1.6). Catalysed by apyrase: entpd8, entpd1, entpd3; ectonucleoside triphosphate diphosphohydrolase 5/6: entpd6, entpd5a; soluble calcium-activated nucleotidase 1: cant1b; ectonucleoside triphosphate diphosphohydrolase 4: entpd4.
  ADP-ribose => D-Ribose 5-phosphate. ADP-ribose + H2O <=> AMP + D-Ribose 5-phosphate (R01054, EC 3.6.1.13, 3.6.1.53). Catalysed by manganese-dependent ADP-ribose/CDP-alcohol diphosphatase: adprm (102683124); ADP-ribose diphosphatase / 8-oxo-dGDP phosphatase / ADP-D-ribose pyrophosphorylase: nudt5 (102682917).
  alpha-D-Ribose 1-phosphate <=> D-Ribose 5-phosphate (R01057, EC 5.4.2.2, 5.4.2.7). Catalysed by phosphoglucomutase: pgm1 (102697370); phosphoglucomutase / phosphopentomutase: pgm2 (102689925).
  P1,P4-Bis(5'-xanthosyl) tetraphosphate => XTP. P1,P4-Bis(5'-xanthosyl) tetraphosphate + H2O <=> XTP + Xanthosine 5'-phosphate (R02805, EC 3.6.1.17). Catalysed by bis(5'-nucleosidyl)-tetraphosphatase: nudt2.
  XTP => Xanthosine 5'-phosphate. XTP + H2O <=> Xanthosine 5'-phosphate + Diphosphate (R02720, EC 3.6.1.66). Catalysed by XTP/dITP diphosphohydrolase: itpa.
  dIDP <=> dITP. ATP + dIDP <=> ADP + dITP (R03530, EC 2.7.4.6). Catalysed by nucleoside-diphosphate kinase: nme4, nme3, 102694823, nme7, nme6; adenylate/nucleoside-diphosphate kinase: ak9.
  dITP => 2'-Deoxyinosine 5'-phosphate. dITP + H2O <=> 2'-Deoxyinosine 5'-phosphate + Diphosphate (R03531, EC 3.6.1.66). Catalysed by XTP/dITP diphosphohydrolase: itpa.
  Sulfate => Adenylyl sulfate. ATP + Sulfate <=> Diphosphate + Adenylyl sulfate (R00529, EC 2.7.7.4). Catalysed by 3'-phosphoadenosine 5'-phosphosulfate synthase: papss2b (102685388), papss1 (102691078).
  Adenylyl sulfate => 3'-Phosphoadenylyl sulfate. ATP + Adenylyl sulfate <=> ADP + 3'-Phosphoadenylyl sulfate (R00509, EC 2.7.1.25). Catalysed by 3'-phosphoadenosine 5'-phosphosulfate synthase: papss2b, papss1.

Name of this pathway: Purine metabolism - Lepisosteus oculatus (spotted gar)
KEGG pathway loc00230
Class: Metabolism > Nucleotide metabolism

## Modules complete in this genome
  De novo purine biosynthesis, PRPP + glutamine => IMP (M00048)
  Adenine ribonucleotide biosynthesis, IMP => ADP,ATP (M00049)
  Guanine ribonucleotide biosynthesis, IMP => GDP,GTP (M00050)
  Deoxyribonucleotide biosynthesis, ADP/GDP/CDP/UDP => dATP/dGTP/dCTP/dUTP (M00053)
  PRPP biosynthesis, ribose-5P => PRPP (M00005)
  Purine degradation, xanthine => urea (M00546)
  Guanine ribonucleotide degradation, GMP => Urate (M00959)
  Adenine ribonucleotide degradation, AMP => Urate (M00958)
